A KEGG organism pathway
Organism: Candidatus Lokiarchaeum ossiferum (Prokaryotes > Archaea > Promethearchaeota > Lokiarchaeum)
Genes are placed on KEGG's reference pathway by orthology. The organism may not use every step.

## Reactions
* L-Aspartate => 4-Phospho-L-aspartate. ATP + L-Aspartate <=> ADP + 4-Phospho-L-aspartate (R00480, EC 2.7.2.4). Catalysed by aspartate kinase: NEF87_001616, NEF87_001975.
* Sulfate => Adenylyl sulfate. ATP + Sulfate <=> Diphosphate + Adenylyl sulfate (R00529, EC 2.7.7.4). Catalysed by bifunctional enzyme CysN/CysC: NEF87_002039; sulfate adenylyltransferase subunit 2: NEF87_002038.
* Pyruvate + L-Aspartate 4-semialdehyde => (2S,4S)-4-Hydroxy-2,3,4,5-tetrahydrodipicolinate. L-Aspartate 4-semialdehyde + Pyruvate <=> (2S,4S)-4-Hydroxy-2,3,4,5-tetrahydrodipicolinate + H2O (R10147, EC 4.3.3.7). Catalysed by 4-hydroxy-tetrahydrodipicolinate synthase: NEF87_001620.
* (2S,4S)-4-Hydroxy-2,3,4,5-tetrahydrodipicolinate => 2,3,4,5-Tetrahydrodipicolinate. 2,3,4,5-Tetrahydrodipicolinate + NAD+ + H2O <=> (2S,4S)-4-Hydroxy-2,3,4,5-tetrahydrodipicolinate + NADH + H+ (R04198, EC 1.17.1.8). Catalysed by 4-hydroxy-tetrahydrodipicolinate reductase: NEF87_001619.
* (2S,4S)-4-Hydroxy-2,3,4,5-tetrahydrodipicolinate => 2,3,4,5-Tetrahydrodipicolinate. 2,3,4,5-Tetrahydrodipicolinate + NADP+ + H2O <=> (2S,4S)-4-Hydroxy-2,3,4,5-tetrahydrodipicolinate + NADPH + H+ (R04199, EC 1.17.1.8). Catalysed by 4-hydroxy-tetrahydrodipicolinate reductase: NEF87_001619.

## Other genes on the map
* NEF87_001621: Aspartate-semialdehyde dehydrogenase [K00133; EC 1.2.1.11]
* NEF87_004083: Aspartate-semialdehyde dehydrogenase [K00133; EC 1.2.1.11]

This pathway is Monobactam biosynthesis - Candidatus Lokiarchaeum ossiferum.
KEGG pathway lob00261
Class: Metabolism > Biosynthesis of other secondary metabolites
